3-deoxy-D-manno-octulosonate biosynthesis in Pedobacter kyungheensis

Class: Carbohydrate biosynthesis. Proteins placed by automatic annotation (unreviewed entries).

Sub-pathway: 3-deoxy-D-manno-octulosonate from D-ribulose 5-phosphate
Step 2 of 3: 3-deoxy-8-phosphooctulonate synthase (EC 2.5.1.55). Genes: OC25_25875 (A0A0C1FAH8)
  D-arabinose 5-phosphate + phosphoenolpyruvate + H2O = 3-deoxy-alpha-D-manno-2-octulosonate-8-phosphate + phosphate [RHEA:14053]
